Organism: Ceratitis capitata. Proteins placed by automatic annotation (unreviewed entries).

Sub-pathway: CTP from UDP
Step 2 of 2: CTP synthase (glutamine hydrolyzing) (EC 6.3.4.2). Genes: PYRG (W8B1N1), CCAP1982_LOCUS14712 (A0A811V448), CCAP1982_LOCUS14698 (A0A811V9B2)
  UTP + L-glutamine + ATP + H2O = CTP + L-glutamate + ADP + phosphate + 2 H(+) [RHEA:26426]

Pathway: CTP biosynthesis via de novo pathway (pyrimidine metabolism) in Ceratitis capitata.
